Pathway: Base excision repair - Corynebacterium heidelbergense
KEGG pathway chei03410
Organism: Corynebacterium heidelbergense (Prokaryotes > Bacteria > Actinomycetota > Corynebacterium)
Derived from the reference map by orthology, which does not show that the pathway is active here.
Class: Genetic Information Processing > Replication and repair

Genes:
* pdg (CHEID_09795): Ultraviolet N-glycosylase/AP lyase [K10773; EC 3.2.2.-, 4.2.99.18]
* ung (CHEID_06345): Uracil-DNA glycosylase [K03648; EC 3.2.2.27]
* mutY (CHEID_01585): A/G-specific adenine glycosylase [K03575; EC 3.2.2.31]
* CHEID_00330: 3-methyladenine DNA glycosylase [K03652; EC 3.2.2.21]
* fpg1 (CHEID_06260): Formamidopyrimidine-DNA glycosylase 1 [K10563; EC 3.2.2.23, 4.2.99.18]
* nei (CHEID_02590): Endonuclease 8 [K05522; EC 3.2.2.-, 4.2.99.18]
* tag (CHEID_00420): DNA-3-methyladenine glycosylase 1 [K01246; EC 3.2.2.20]
* CHEID_02760: Uracil DNA glycosylase superfamily protein [K21929; EC 3.2.2.27]
* xthA (CHEID_01375): Exodeoxyribonuclease III [K01142; EC 3.1.11.2]
* exoA (CHEID_08605): Exodeoxyribonuclease [K01142; EC 3.1.11.2]
* polA (CHEID_04400): DNA polymerase I [K02335; EC 2.7.7.7]
* ligA (CHEID_06700): DNA ligase [K01972; EC 6.5.1.2]
